Organism: Pyramidobacter porci. Proteins placed by automatic annotation (unreviewed entries).

Sub-pathway: phosphatidylethanolamine from CDP-diacylglycerol
Step 2 of 2: phosphatidylserine decarboxylase (EC 4.1.1.65). Genes: psd (FYJ74_02875, A0A6L5YA43)
  a 1,2-diacyl-sn-glycero-3-phospho-L-serine + H(+) = a 1,2-diacyl-sn-glycero-3-phosphoethanolamine + CO2 [RHEA:20828]

Pathway: phosphatidylethanolamine biosynthesis (phospholipid metabolism) in Pyramidobacter porci.
